L-arginine biosynthesis II (acetyl cycle) in Cladosiphon okamuranus
Subsystem of cokagem C.okamuranus carotenoid curated, a genome-scale metabolic model of Cladosiphon okamuranus. It holds 9 reactions and 14 genes.

reaction | equation | compartment | EC | gene rule | PMID
ACETYLORNTRANSAM-RXN: N-acetylornithine aminotransferase | N-acetyl-L-ornithine + 2-oxoglutarate ⇌ L-glutamate + N-acetyl-L-glutamate 5-semialdehyde | cytosol | - | g3510.t1 | -
N-ACETYLGLUTPREDUCT-RXN: N-acetyl-gamma-glutamyl-phosphate reductase | N-acetyl-L-glutamate 5-semialdehyde + NADP+ + phosphate ⇌ H+ + NADPH + N-acetylglutamyl-phosphate | cytosol | - | (g12408.t1) or (g15988.t1) | -
ACETYLGLUTKIN-RXN: acetylglutamate kinase | N-acetyl-L-glutamate + ATP ⇌ ADP + N-acetylglutamyl-phosphate | cytosol | - | g13191.t1 | -
GLUTAMATE-N-ACETYLTRANSFERASE-RXN: acetylornithine acetyltransferase | L-glutamate + N-acetyl-L-ornithine → N-acetyl-L-glutamate + L-ornithine | cytosol | - | (g6192.t1) or (g9179.t1) | -
N-ACETYLTRANSFER-RXN: N-acetylglutamate synthase | acetyl-CoA + L-glutamate ⇌ CoA + H+ + N-acetyl-L-glutamate | cytosol | - | (g3372.t1) or (g9179.t1) | -
ORNCARBAMTRANSFER-RXN: ornithine carbamoyltransferase | carbamoyl phosphate + L-ornithine ⇌ H+ + phosphate + L-citrulline | cytosol | - | g7757.t1 | -
ARGSUCCINSYN-RXN: argininosuccinate synthase | L-citrulline + ATP + L-aspartate → H+ + diphosphate + L-arginino-succinate + AMP | cytosol | - | g16293.t1 | -
ARGSUCCINLYA-RXN: argininosuccinate lyase | L-arginino-succinate ⇌ fumarate + L-arginine | cytosol | - | g4758.t1 | -
CARBPSYN-RXN: carbamoyl phosphate synthetase | 2 ATP + L-glutamine + H2O + hydrogencarbonate → 2 ADP + phosphate + 2 H+ + carbamoyl phosphate + L-glutamate | cytosol | - | (g18603.t1) or (g9567.t1) or (g14480.t1) or (g9568.t1) | -

Genes: g13191.t1, g3510.t1, g4758.t1, g16293.t1, g18603.t1, g9567.t1, g14480.t1, g9568.t1, g6192.t1, g9179.t1, g12408.t1, g15988.t1, g3372.t1, g7757.t1